Cofactor and Prosthetic Group Biosynthesis in Campylobacter volucris LMG 24379
Subsystem of EMBL GEMs Campylobacter volucris LMG 24379, a genome-scale metabolic model of Campylobacter volucris LMG 24379. It holds 87 reactions and 66 genes.
The model file names no subsystems; reactions are grouped by the subsystem or pathway that their identifiers have in BiGG, VMH, KEGG or MetaCyc, so a group may be only a fragment of its pathway.

1. 4-aminobenzoate synthase (ADCL), EC 4.1.3.38
   4-amino-4-deoxychorismate → 4-Aminobenzoate + H+ + Pyruvate  (cytosol)
   Genes: WP_084059234.1

2. 1-deoxy-D-xylulose 5-phosphate synthase (DXPS), EC 2.2.1.7
   Glyceraldehyde 3-phosphate + H+ + Pyruvate → CO2 + 1-deoxy-D-xylulose 5-phosphate  (cytosol)
   Genes: dxs

3. 1-deoxy-D-xylulose reductoisomerase (DXPRIi), EC 1.1.1.267
   1-deoxy-D-xylulose 5-phosphate + H+ + NADPH → 2-C-methyl-D-erythritol 4-phosphate + NADP+  (cytosol)
   Genes: dxr

4. 2-C-methyl-D-erythritol 4-phosphate cytidylyltransferase (MEPCT), EC 2.7.7.60
   2-C-methyl-D-erythritol 4-phosphate + CTP + H+ → 4-(cytidine 5'-diphospho)-2-C-methyl-D-erythritol + Diphosphate  (cytosol)
   Genes: CVOLT_RS01200

5. 4-(cytidine 5'-diphospho)-2-C-methyl-D-erythritol kinase (CDPMEK), EC 2.7.1.148
   4-(cytidine 5'-diphospho)-2-C-methyl-D-erythritol + ATP → 2-phospho-4-(cytidine 5'-diphospho)-2-C-methyl-D-erythritol + ADP + H+  (cytosol)
   Genes: CVOLT_RS05235

6. 2-C-methyl-D-erythritol 2,4-cyclodiphosphate synthase (MECDPS), EC 4.6.1.12
   2-phospho-4-(cytidine 5'-diphospho)-2-C-methyl-D-erythritol → 2-C-methyl-D-erythritol 2,4-cyclodiphosphate + CMP  (cytosol)
   Genes: CVOLT_RS01200

7. Pyridoxine 5'-phosphate synthase (PDX5PS)
   1-deoxy-D-xylulose 5-phosphate + NAD+ + O-Phospho-4-hydroxy-L-threonine → CO2 + H+ + 2 H2O + NADH + Pyridoxine 5'-phosphate + Phosphate  (cytosol)
   Genes: pdxA or (pdxA and CVOLT_RS04615)

8. Pyridoxine 5'-phosphate oxidase (anaerboic (PDX5PO2)
   NAD+ + Pyridoxine 5'-phosphate → H+ + NADH + Pyridoxal 5'-phosphate  (cytosol)

9. Thiazole phosphate synthesis (THZPSN)
   ATP + L-Cysteine + 1-deoxy-D-xylulose 5-phosphate + L-Tyrosine → 4-Methyl-5-(2-phosphoethyl)-thiazole + L-Alanine + AMP + CO2 + H+ + H2O + Diphosphate + 4-Hydroxy-benzyl alcohol  (cytosol)
   Genes: CVOLT_RS05685 or thiS

10. Thiamine-phosphate diphosphorylase (TMPPP), EC 2.5.1.3
   2-Methyl-4-amino-5-hydroxymethylpyrimidine diphosphate + 4-Methyl-5-(2-phosphoethyl)-thiazole + H+ → Diphosphate + Thiamin monophosphate  (cytosol)
   Genes: thiE or CVOLT_RS05675

11. Thiamine-phosphate kinase (TMPK), EC 2.7.4.16
   ATP + Thiamin monophosphate → ADP + Thiamine diphosphate  (cytosol)
   Genes: CVOLT_RS01995

12. Thiazole phosphate synthesis (THZPSN3)
   ATP + Dehydroglycine + 1-deoxy-D-xylulose 5-phosphate + H+ + IscS with bound sulfur + NADPH → 4-Methyl-5-(2-phosphoethyl)-thiazole + AMP + CO2 + 2 H2O + IscS sulfur acceptor protein + NADP+ + Diphosphate  (cytosol)

13. ISC Cysteine desulfuration (ICYSDS)
   L-Cysteine + IscS sulfur acceptor protein → L-Alanine + IscS with bound sulfur  (cytosol)
   Genes: CVOLT_RS07440

14. ISC [2Fe-2S] regeneration (I2FE2SR)
   [2Fe-1S] desulfurated iron-sulfur cluster + IscS with bound sulfur + IscU scaffold protein → 4 H+ + IscS sulfur acceptor protein + IscU with bound [2Fe-2S] cluster  (cytosol)
   Genes: CVOLT_RS07440 and CVOLT_RS07445

15. ISC [2Fe-2S] Synthesis II (I2FE2SS2)
   FADH2 + 2 Fe2+ + 2 IscS with bound sulfur + IscU with bound [2Fe-2S] cluster → FAD + 6 H+ + 2 IscS sulfur acceptor protein + IscU with two bound [2Fe-2S] clusters  (cytosol)
   Genes: CVOLT_RS07440 and CVOLT_RS07445

16. ISC [4Fe-4S] Reduction (I4FE4SR)
   FADH2 + 2 H+ + IscU with two bound [2Fe-2S] clusters → FAD + IscU with bound [4Fe-4S] cluster  (cytosol)
   Genes: CVOLT_RS07440 and CVOLT_RS07445

17. ISC [4Fe-4S] Transfer (I4FE4ST)
   4 H+ + IscU with bound [4Fe-4S] cluster → [4Fe-4S] iron-sulfur cluster + IscU scaffold protein  (cytosol)
   Genes: CVOLT_RS07440 and CVOLT_RS07445

18. Lipoate synthase (LIPOS)
   [4Fe-4S] iron-sulfur cluster + 2 S-Adenosyl-L-methionine + H+ + NAD+ + Octanoate (protein bound) → [2Fe-2S] iron-sulfur cluster + 2 5'-Deoxyadenosine + 2 Fe2+ + Lipoate (protein bound) + 2 L-Methionine + NADH  (cytosol)

19. Biotin synthase (BTS5)
   [2Fe-2S] iron-sulfur cluster + S-Adenosyl-L-methionine + Dethiobiotin → [2Fe-1S] desulfurated iron-sulfur cluster + Biotin + 5'-Deoxyadenosine + H+ + L-Methionine  (cytosol)

20. Biotin synthase (BTS3r), EC 2.8.1.6
   Dethiobiotin + 2 Sulfur ⇌ Biotin + Hydrogen sulfide  (cytosol)

21. 5'-deoxyadenosine nuclosidase (5DOAN)
   5'-Deoxyadenosine + H2O → 5'-deoxyribose + Adenine  (cytosol)

22. Ferrochelatase (FCLT), EC 4.99.1.1
   Fe2+ + Protoporphyrin → 2 H+ + Protoheme  (cytosol)
   Genes: hemH

23. ISC [2Fe-2S] Transfer (I2FE2ST)
   4 H+ + IscU with bound [2Fe-2S] cluster → [2Fe-2S] iron-sulfur cluster + IscU scaffold protein  (cytosol)
   Genes: CVOLT_RS07440 and CVOLT_RS07445

24. 4-amino-2-methyl-5-phosphomethylpyrimidine synthetase (AMPMS2)
   5-amino-1-(5-phospho-D-ribosyl)imidazole + H2O + NAD+ → 4-Amino-2-methyl-5-phosphomethylpyrimidine + 2 Formate + 3 H+ + NADH  (cytosol)
   Genes: thiC

25. Phosphomethylpyrimidine kinase (PMPK), EC 2.7.4.7
   4-Amino-2-methyl-5-phosphomethylpyrimidine + ATP → 2-Methyl-4-amino-5-hydroxymethylpyrimidine diphosphate + ADP  (cytosol)
   Genes: WP_039666294.1

26. 5-amino-6-(5-phosphoribosylamino)uracil reductase (APRAUR), EC 1.1.1.193
   5-Amino-6-(5'-phosphoribosylamino)uracil + H+ + NADPH → 5-Amino-6-(5'-phosphoribitylamino)uracil + NADP+  (cytosol)
   Genes: ribD

27. Pyrimidine phosphatase (PMDPHT), EC 3.1.3.-
   5-Amino-6-(5'-phosphoribitylamino)uracil + H2O → 4-(1-D-Ribitylamino)-5-aminouracil + Phosphate  (cytosol)

28. Riboflavin synthase (RBFSa), EC 2.5.1.78
   4-(1-D-Ribitylamino)-5-aminouracil + 3,4-dihydroxy-2-butanone 4-phosphate → 6,7-Dimethyl-8-(1-D-ribityl)lumazine + 2 H2O + Phosphate  (cytosol)
   Genes: ribH and ribE

29. Riboflavin synthase (RBFSb), EC 2.5.1.9
   2 6,7-Dimethyl-8-(1-D-ribityl)lumazine → 4-(1-D-Ribitylamino)-5-aminouracil + Riboflavin  (cytosol)
   Genes: ribH and ribE

30. Riboflavin kinase (RBFK), EC 2.7.1.26
   ATP + Riboflavin → ADP + FMN + H+  (cytosol)
   Genes: CVOLT_RS03415

31. FMN adenylyltransferase (FMNAT), EC 2.7.7.2
   ATP + FMN + H+ → FAD + Diphosphate  (cytosol)
   Genes: CVOLT_RS03415

32. Aspartate 1-decarboxylase (ASP1DC), EC 4.1.1.15
   L-Aspartate + H+ → Beta-Alanine + CO2  (cytosol)

33. Pantothenate synthase (PANTS), EC 6.3.2.1
   Beta-Alanine + ATP + (R)-Pantoate → AMP + H+ + (R)-Pantothenate + Diphosphate  (cytosol)

34. Pantothenate kinase (PNTK), EC 2.7.1.33
   ATP + (R)-Pantothenate → D-4'-Phosphopantothenate + ADP + H+  (cytosol)
   Genes: CVOLT_RS02875

35. Phosphopantothenate-cysteine ligase (PPNCL2), EC 6.3.2.5
   D-4'-Phosphopantothenate + CTP + L-Cysteine → N-((R)-4-Phosphopantothenoyl)-L-cysteine + CMP + H+ + Diphosphate  (cytosol)
   Genes: coaBC

36. Phosphopantothenoylcysteine decarboxylase (PPCDC), EC 4.1.1.36
   N-((R)-4-Phosphopantothenoyl)-L-cysteine + H+ → CO2 + Pantetheine 4'-phosphate  (cytosol)
   Genes: coaBC

37. Pantetheine-phosphate adenylyltransferase (PTPATi), EC 2.7.7.3
   ATP + H+ + Pantetheine 4'-phosphate → Dephospho-CoA + Diphosphate  (cytosol)
   Genes: coaD

38. Dephospho-CoA kinase (DPCOAK), EC 2.7.1.24
   ATP + Dephospho-CoA → ADP + CoA + H+  (cytosol)
   Genes: coaE

39. Biotin synthase (ala-L producing) (BTS2)
   L-Cysteine + Dethiobiotin → L-Alanine + Biotin + 2 H+  (cytosol)
   Genes: CVOLT_RS00770

40. Chorismate pyruvate lyase (CHRPL), EC 4.1.3.40
   Chorismate → 4-Hydroxybenzoate + Pyruvate  (cytosol)
   Genes: CVOLT_RS04590

41. Hydroxybenzoate octaprenyltransferase (HBZOPT), EC 2.5.1.39
   4-Hydroxybenzoate + All-trans-Octaprenyl diphosphate → 3-Octaprenyl-4-hydroxybenzoate + Diphosphate  (cytosol)
   Genes: mqnP

42. Octaprenyl-hydroxybenzoate decarboxylase (OPHBDC), EC 4.1.1.98
   3-Octaprenyl-4-hydroxybenzoate + H+ → 2-Octaprenylphenol + CO2  (cytosol)
   Genes: CVOLT_RS03750 or CVOLT_RS03870

43. 2-Octaprenylphenol hydroxylase (OPHHX)
   2-Octaprenylphenol + 0.5 O2 → 2-Octaprenyl-6-hydroxyphenol  (cytosol)

44. 3,4-Dihydroxy-2-butanone-4-phosphate synthase (DB4PS), EC 4.1.99.12
   D-Ribulose 5-phosphate → 3,4-dihydroxy-2-butanone 4-phosphate + Formate + H+  (cytosol)
   Genes: CVOLT_RS02750

45. Dihydrofolate synthase (DHFS), EC 6.3.2.17
   ATP + Dihydropteroate + L-Glutamate → ADP + 7,8-Dihydrofolate + H+ + Phosphate  (cytosol)
   Genes: CVOLT_RS05150

46. Dihydrofolate reductase (DHFR), EC 1.5.1.3
   7,8-Dihydrofolate + H+ + NADPH ⇌ NADP+ + 5,6,7,8-Tetrahydrofolate  (cytosol)

47. 1,4-dihydroxy-2-napthoyl-CoA synthase (DHNCOAS)
   H+ + O-Succinylbenzoyl-CoA → 1,4-dihydroxy-2-napthoyl-CoA + H2O  (cytosol)

48. 1,4-dihydroxy-2-napthoyl-CoA thioesterase (DHNCOAT)
   1,4-dihydroxy-2-napthoyl-CoA + H2O → CoA + 1,4-Dihydroxy-2-naphthoate + H+  (cytosol)
   Genes: CVOLT_RS02495

49. 1,4-dihydroxy-2-naphthoate octaprenyltransferase (DHNAOT)
   1,4-Dihydroxy-2-naphthoate + All-trans-Octaprenyl diphosphate → 2-Demethylmenaquinone 8 + CO2 + H+ + Diphosphate  (cytosol)

50. S-adenosylmethione:2-demethylmenaquinone methyltransferase (AMMQT8_2)
   2-Demethylmenaquinone 8 + S-Adenosyl-L-methionine → S-Adenosyl-L-homocysteine + H+ + Menaquinone 8  (cytosol)

51. 1-hydroxy-2-methyl-2-(E)-butenyl 4-diphosphate reductase (dmpp) (DMPPS), EC 1.17.1.2
   H+ + 1-hydroxy-2-methyl-2-(E)-butenyl 4-diphosphate + NADH → Dimethylallyl diphosphate + H2O + NAD+  (cytosol)
   Genes: CVOLT_RS05920 or CVOLT_RS05925

52. Dimethylallyltranstransferase (DMATT), EC 2.5.1.1
   Dimethylallyl diphosphate + Isopentenyl diphosphate → Geranyl diphosphate + Diphosphate  (cytosol)
   Genes: CVOLT_RS00560

53. Geranyltranstransferase (GRTT), EC 2.5.1.10
   Geranyl diphosphate + Isopentenyl diphosphate → Farnesyl diphosphate + Diphosphate  (cytosol)
   Genes: CVOLT_RS00560

54. Octaprenyl pyrophosphate synthase (OCTDPS), EC 2.5.1.90
   Farnesyl diphosphate + 5 Isopentenyl diphosphate → All-trans-Octaprenyl diphosphate + 5 Diphosphate  (cytosol)
   Genes: CVOLT_RS03895

55. Undecaprenyl diphosphate synthase (UDCPDPS), EC 2.5.1, 2.5.1.31, 2.5.1.
   Farnesyl diphosphate + 8 Isopentenyl diphosphate → 8 Diphosphate + Undecaprenyl diphosphate  (cytosol)
   Genes: uppS

56. Erythrose 4-phosphate dehydrogenase (E4PD), EC 1.2.1.72
   D-Erythrose 4-phosphate + H2O + NAD+ ⇌ 4-Phospho-D-erythronate + 2 H+ + NADH  (cytosol)
   Genes: gap

57. Erythronate 4-phosphate (4per) dehydrogenase (PERD), EC 1.1.1.290
   4-Phospho-D-erythronate + NAD+ ⇌ H+ + NADH + 2-Oxo-3-hydroxy-4-phosphobutanoate  (cytosol)

58. O-Phospho-4-hydroxy-L-threonine:2-oxoglutarate aminotransferase (OHPBAT), EC 2.6.1.52
   L-Glutamate + 2-Oxo-3-hydroxy-4-phosphobutanoate ⇌ 2-Oxoglutarate + O-Phospho-4-hydroxy-L-threonine  (cytosol)

59. GDP diphosphokinase (GDPDPK), EC 2.7.6.5
   ATP + GDP → AMP + H+ + Guanosine 3',5'-bis(diphosphate)  (cytosol)
   Genes: CVOLT_RS00525 or CVOLT_RS03125

60. Guanosine-3',5'-bis(diphosphate) 3'-diphosphatase (PPGPPDP), EC 3.1.7.2
   H2O + Guanosine 3',5'-bis(diphosphate) → GDP + Diphosphate  (cytosol)
   Genes: CVOLT_RS03125

61. Glutathione oxidoreductase (GTHOr), EC 1.8.1.7
   Oxidized glutathione + H+ + NADPH ⇌ 2 Reduced glutathione + NADP+  (cytosol)

62. GTP cyclohydrolase I (GTPCI), EC 3.5.4.16
   GTP + H2O → 2-Amino-4-hydroxy-6-(erythro-1,2,3-trihydroxypropyl)dihydropteridine triphosphate + Formate + H+  (cytosol)
   Genes: queF or folE

63. Dihydroneopterin triphosphate pyrophosphatase (DNTPPA), EC 3.6.1.67
   2-Amino-4-hydroxy-6-(erythro-1,2,3-trihydroxypropyl)dihydropteridine triphosphate + H2O → Dihydroneopterin monophosphate + H+ + Diphosphate  (cytosol)
   Genes: CVOLT_RS02830 or CVOLT_RS03380 or CVOLT_RS05330

64. Dihydroneopterin monophosphate dephosphorylase (DNMPPA), EC 3.6.1.-
   Dihydroneopterin monophosphate + H2O → Dihydroneopterin + Phosphate  (cytosol)
   Genes: CVOLT_RS02830 or CVOLT_RS03380 or CVOLT_RS05330 or CVOLT_RS06865

65. GTP diphosphokinase (GTPDPK), EC 2.7.6.5
   ATP + GTP → AMP + Guanosine 3'-diphosphate 5'-triphosphate + H+  (cytosol)
   Genes: CVOLT_RS00525 or CVOLT_RS03125

66. Guanosine 3'-diphosphate 5'-triphosphate 3'-diphosphatase (GDPTPDP), EC 3.1.7.2
   Guanosine 3'-diphosphate 5'-triphosphate + H2O → GTP + Diphosphate  (cytosol)
   Genes: CVOLT_RS03125

67. Guanosine-5'-triphosphate,3'-diphosphate diphosphatase (GTPDPDP), EC 3.6.1.40
   Guanosine 3'-diphosphate 5'-triphosphate + H2O → H+ + Phosphate + Guanosine 3',5'-bis(diphosphate)  (cytosol)
   Genes: CVOLT_RS00825

68. Hydroxymethylpyrimidine kinase (ATP) (HMPK1), EC 2.7.1.49
   4-Amino-5-hydroxymethyl-2-methylpyrimidine + ATP → 4-Amino-2-methyl-5-phosphomethylpyrimidine + ADP + H+  (cytosol)
   Genes: WP_039666294.1

69. 1-hydroxy-2-methyl-2-(E)-butenyl 4-diphosphate reductase (ipdp) (IPDPS), EC 1.17.1.2
   H+ + 1-hydroxy-2-methyl-2-(E)-butenyl 4-diphosphate + NADH → H2O + Isopentenyl diphosphate + NAD+  (cytosol)
   Genes: CVOLT_RS05920 or CVOLT_RS05925

70. 3-methyl-2-oxobutanoate hydroxymethyltransferase (MOHMT), EC 2.1.2.11
   3-Methyl-2-oxobutanoate + H2O + 5,10-Methylenetetrahydrofolate → 2-Dehydropantoate + 5,6,7,8-Tetrahydrofolate  (cytosol)

71. 2-dehydropantoate 2-reductase (DPR), EC 1.1.1.169
   2-Dehydropantoate + H+ + NADPH → NADP+ + (R)-Pantoate  (cytosol)
   Genes: ilvC

72. NAD diphosphatase (NADDP), EC 3.6.1.9
   H2O + NAD+ → AMP + 2 H+ + NMN  (cytosol)
   Genes: ligA

73. Nicotinamide-nucleotide adenylyltransferase (NMNAT), EC 2.7.7.18
   ATP + H+ + NMN → NAD+ + Diphosphate  (cytosol)
   Genes: nadD

74. NAD kinase (NADK), EC 2.7.1.23
   ATP + NAD+ → ADP + H+ + NADP+  (cytosol)
   Genes: CVOLT_RS03290

75. NAD synthase (nh3) (NADS1), EC 6.3.1.5
   ATP + Deamino-NAD+ + Ammonium → AMP + H+ + NAD+ + Diphosphate  (cytosol)
   Genes: CVOLT_RS04435

76. Nicotinamidase (NNAM), EC 3.5.1.19
   H2O + Nicotinamide → Nicotinate + Ammonium  (cytosol)
   Genes: CVOLT_RS01005

77. Octanoate non-lipoylated apo domain ligase (OCTNLL)
   ATP + H+ + Octanoate (n-C8:0) → AMP + Octanoate (protein bound) + Diphosphate  (cytosol)

78. Tyrosine lyase (TYRL), EC 4.1.99.19
   S-Adenosyl-L-methionine + NADPH + L-Tyrosine → P-Cresol + 5'-Deoxyadenosine + Dehydroglycine + H+ + L-Methionine + NADP+  (cytosol)
   Genes: CVOLT_RS05685

79. Coproporphyrinogen oxidase (O2 required) (CPPPGO), EC 1.3.3.3
   Coproporphyrinogen III + 2 H+ + O2 → 2 CO2 + 2 H2O + Protoporphyrinogen IX  (cytosol)
   Genes: CVOLT_RS07815 or (hemW and hemN)

80. Protoporphyrinogen oxidase (aerobic) (PPPGO), EC 1.3.3.4
   1.5 O2 + Protoporphyrinogen IX → 3 H2O + Protoporphyrin  (cytosol)
   Genes: hemJ or CVOLT_RS02565

81. Glutamate-1-semialdehyde aminotransferase (G1SAT), EC 5.4.3.8
   L-Glutamate 1-semialdehyde ⇌ 5-Amino-4-oxopentanoate  (cytosol)
   Genes: hemL

82. Porphobilinogen synthase (PPBNGS), EC 4.2.1.24
   2 5-Amino-4-oxopentanoate → H+ + 2 H2O + Porphobilinogen  (cytosol)
   Genes: hemB

83. Hydroxymethylbilane synthase (HMBS), EC 4.3.1.8
   H2O + 4 Porphobilinogen → Hydroxymethylbilane + 4 Ammonium  (cytosol)
   Genes: hemC

84. Uroporphyrinogen-III synthase (UPP3S), EC 4.2.1.75
   Hydroxymethylbilane → H2O + Uroporphyrinogen III  (cytosol)
   Genes: CVOLT_RS05535

85. Uroporphyrinogen decarboxylase (uroporphyrinogen III) (UPPDC1), EC 4.1.1.37
   4 H+ + Uroporphyrinogen III → 4 CO2 + Coproporphyrinogen III  (cytosol)
   Genes: hemE

86. Glutamyl-tRNA reductase (GLUTRR), EC 1.2.1.70
   L-Glutamyl-tRNA(Glu) + H+ + NADPH → L-Glutamate 1-semialdehyde + NADP+ + TRNA (Glu)  (cytosol)
   Genes: hemA

87. Glutamyl-tRNA synthetase (GLUTRS), EC 6.1.1.24
   ATP + L-Glutamate + TRNA (Glu) → AMP + L-Glutamyl-tRNA(Glu) + Diphosphate  (cytosol)
   Genes: gltX and gltX

Genes: WP_084059234.1, thiC, ribD, CVOLT_RS00770, CVOLT_RS05235, CVOLT_RS04590, CVOLT_RS07815, hemW, hemN, CVOLT_RS02750, CVOLT_RS05150, CVOLT_RS02495, CVOLT_RS00560, CVOLT_RS05920, CVOLT_RS05925, CVOLT_RS02830, CVOLT_RS03380, CVOLT_RS05330, CVOLT_RS06865, coaE, ilvC, dxr, dxs, gap, hemH, CVOLT_RS03415, hemL, CVOLT_RS00525, CVOLT_RS03125, hemA, gltX, queF, folE, CVOLT_RS00825, mqnP, hemC, WP_039666294.1, CVOLT_RS07440, CVOLT_RS07445, CVOLT_RS01200, ligA, CVOLT_RS03290, CVOLT_RS04435, nadD, CVOLT_RS01005, CVOLT_RS03895, CVOLT_RS03750, CVOLT_RS03870, pdxA, CVOLT_RS04615, CVOLT_RS02875, hemB, coaBC, hemJ, CVOLT_RS02565, coaD, ribH, ribE, CVOLT_RS05685, thiS, CVOLT_RS01995, thiE, CVOLT_RS05675, uppS, CVOLT_RS05535, hemE